MapMan bin: RNA biosynthesis > RNA polymerase II-dependent transcription > transcription elongation > SPT6-IWS1 transcription elongation complex > component IWS1
Species: Salvia bowleyana
Database: MapMan bin assignment (PLAZA 5.0)
Identifier: 15.3.5.4.2
Parent bin: RNA biosynthesis > RNA polymerase II-dependent transcription > transcription elongation > SPT6-IWS1 transcription elongation complex

Genes assigned to this bin (4):
SalBow1G6715, SalBow6G4477, SalBow8G3553, SalBow8G3593
